# Sopen11g003860 targets

Organism: Solanum pennellii
Source: PlantRegMap
Method: promoter scan with the factor's binding motif, no further support

Genes with the motif in their promoter (738):
Sopen00g001650 Sopen00g001660 Sopen00g003010 Sopen00g003610 Sopen00g003750 Sopen00g004110 Sopen00g006130 Sopen00g007960 Sopen00g008240 Sopen00g008620 Sopen00g009160 Sopen00g009350 Sopen00g009500 Sopen00g010190 Sopen00g012000 Sopen01g001030 Sopen01g002580 Sopen01g003230 Sopen01g003640 Sopen01g003890 Sopen01g005980 Sopen01g006120 Sopen01g006190 Sopen01g006970 Sopen01g007270
Sopen01g007860 Sopen01g008050 Sopen01g010630 Sopen01g010780 Sopen01g010860 Sopen01g011610 Sopen01g011770 Sopen01g012310 Sopen01g012460 Sopen01g013140 Sopen01g013700 Sopen01g014870 Sopen01g015250 Sopen01g015260 Sopen01g015270 Sopen01g015900 Sopen01g016910 Sopen01g017060 Sopen01g017480 Sopen01g017570 Sopen01g018330 Sopen01g018520 Sopen01g018810 Sopen01g021150 Sopen01g021400
Sopen01g021800 Sopen01g022190 Sopen01g024170 Sopen01g024630 Sopen01g025290 Sopen01g025380 Sopen01g026520 Sopen01g026610 Sopen01g026830 Sopen01g027300 Sopen01g027860 Sopen01g028290 Sopen01g028880 Sopen01g029220 Sopen01g029960 Sopen01g032110 Sopen01g032890 Sopen01g033380 Sopen01g033670 Sopen01g033740 Sopen01g035580 Sopen01g036010 Sopen01g036220 Sopen01g037950 Sopen01g038130
Sopen01g038230 Sopen01g038350 Sopen01g038920 Sopen01g041250 Sopen01g041410 Sopen01g041420 Sopen01g041630 Sopen01g041850 Sopen01g042190 Sopen01g042630 Sopen01g042720 Sopen01g042990 Sopen01g043080 Sopen01g043190 Sopen01g043280 Sopen01g043580 Sopen01g043720 Sopen01g044550 Sopen01g044610 Sopen01g044960 Sopen01g045820 Sopen01g046790 Sopen01g047260 Sopen01g047850 Sopen01g047900
Sopen01g048430 Sopen01g048510 Sopen01g048700 Sopen01g048880 Sopen01g048890 Sopen01g048920 Sopen01g049060 Sopen01g049230 Sopen01g049320 Sopen01g049460 Sopen01g049940 Sopen01g049990 Sopen01g050820 Sopen01g050830 Sopen01g051120 Sopen01g051330 Sopen01g051870 Sopen01g052130 Sopen01g052310 Sopen01g052500 Sopen01g052660 Sopen01g052760 Sopen01g052780 Sopen01g052790 Sopen01g052800
Sopen01g053510 Sopen01g053710 Sopen01g053790 Sopen01g053800 Sopen02g001020 Sopen02g001640 Sopen02g002360 Sopen02g002550 Sopen02g003520 Sopen02g003970 Sopen02g004360 Sopen02g005490 Sopen02g005500 Sopen02g006550 Sopen02g006590 Sopen02g006950 Sopen02g007620 Sopen02g007650 Sopen02g007850 Sopen02g007970 Sopen02g009010 Sopen02g010080 Sopen02g010800 Sopen02g011320 Sopen02g011620
Sopen02g012470 Sopen02g014190 Sopen02g014220 Sopen02g014320 Sopen02g014460 Sopen02g016390 Sopen02g016770 Sopen02g018190 Sopen02g018270 Sopen02g019100 Sopen02g019420 Sopen02g019600 Sopen02g019930 Sopen02g020970 Sopen02g021420 Sopen02g021630 Sopen02g021920 Sopen02g022210 Sopen02g022510 Sopen02g022980 Sopen02g023970 Sopen02g024690 Sopen02g026070 Sopen02g026550 Sopen02g026880
Sopen02g028510 Sopen02g028860 Sopen02g029380 Sopen02g029570 Sopen02g029590 Sopen02g029920 Sopen02g029960 Sopen02g030230 Sopen02g031080 Sopen02g031090 Sopen02g031140 Sopen02g031260 Sopen02g031950 Sopen02g032290 Sopen02g032300 Sopen02g033450 Sopen02g033900 Sopen02g033930 Sopen02g036000 Sopen02g036260 Sopen02g037000 Sopen02g037120 Sopen02g038010 Sopen02g038350 Sopen03g001370
Sopen03g001900 Sopen03g004240 Sopen03g004690 Sopen03g006060 Sopen03g006250 Sopen03g007380 Sopen03g007450 Sopen03g008380 Sopen03g008700 Sopen03g008750 Sopen03g009410 Sopen03g009730 Sopen03g010510 Sopen03g013220 Sopen03g013450 Sopen03g013950 Sopen03g014330 Sopen03g015400 Sopen03g016410 Sopen03g016680 Sopen03g017630 Sopen03g017810 Sopen03g018110 Sopen03g018470 Sopen03g019050
Sopen03g020460 Sopen03g020840 Sopen03g021180 Sopen03g021430 Sopen03g021620 Sopen03g021670 Sopen03g021980 Sopen03g022530 Sopen03g022790 Sopen03g024180 Sopen03g025270 Sopen03g025290 Sopen03g025430 Sopen03g026290 Sopen03g026330 Sopen03g027110 Sopen03g027770 Sopen03g029630 Sopen03g029640 Sopen03g030510 Sopen03g031070 Sopen03g031180 Sopen03g031290 Sopen03g031380 Sopen03g032210
Sopen03g032370 Sopen03g033120 Sopen03g033230 Sopen03g033460 Sopen03g034030 Sopen03g034310 Sopen03g034430 Sopen03g034590 Sopen03g035500 Sopen03g035950 Sopen03g036930 Sopen03g037230 Sopen03g037310 Sopen03g038080 Sopen03g038950 Sopen03g039180 Sopen03g039710 Sopen03g041180 Sopen03g041500 Sopen04g001410 Sopen04g002020 Sopen04g002330 Sopen04g003290 Sopen04g003460 Sopen04g003920
Sopen04g004760 Sopen04g005140 Sopen04g006160 Sopen04g006620 Sopen04g006890 Sopen04g007220 Sopen04g007420 Sopen04g007970 Sopen04g008860 Sopen04g008930 Sopen04g008980 Sopen04g010140 Sopen04g010950 Sopen04g011130 Sopen04g011700 Sopen04g012700 Sopen04g012840 Sopen04g012860 Sopen04g012870 Sopen04g013270 Sopen04g014280 Sopen04g014800 Sopen04g014870 Sopen04g016380 Sopen04g018230
Sopen04g018550 Sopen04g019750 Sopen04g019830 Sopen04g020550 Sopen04g023990 Sopen04g024200 Sopen04g024520 Sopen04g024870 Sopen04g026450 Sopen04g026690 Sopen04g026730 Sopen04g027240 Sopen04g027540 Sopen04g028810 Sopen04g028820 Sopen04g030060 Sopen04g030330 Sopen04g031570 Sopen04g031620 Sopen04g032140 Sopen04g032960 Sopen04g034220 Sopen04g036120 Sopen04g036590 Sopen05g001480
Sopen05g003250 Sopen05g003710 Sopen05g005360 Sopen05g009180 Sopen05g009220 Sopen05g009390 Sopen05g011530 Sopen05g011740 Sopen05g012020 Sopen05g012150 Sopen05g012830 Sopen05g012910 Sopen05g013220 Sopen05g014050 Sopen05g014300 Sopen05g014670 Sopen05g015550 Sopen05g016450 Sopen05g017190 Sopen05g018600 Sopen05g018640 Sopen05g019830 Sopen05g020770 Sopen05g021460 Sopen05g022820
Sopen05g024640 Sopen05g024970 Sopen05g025050 Sopen05g025970 Sopen05g026500 Sopen05g027780 Sopen05g027790 Sopen05g027800 Sopen05g029080 Sopen05g029240 Sopen05g029340 Sopen05g030450 Sopen05g031140 Sopen05g031420 Sopen05g033130 Sopen05g033930 Sopen06g002010 Sopen06g002840 Sopen06g003970 Sopen06g004030 Sopen06g004710 Sopen06g005940 Sopen06g006200 Sopen06g007310 Sopen06g007540
Sopen06g007900 Sopen06g009320 Sopen06g010290 Sopen06g011050 Sopen06g011990 Sopen06g012260 Sopen06g012470 Sopen06g012820 Sopen06g013780 Sopen06g014820 Sopen06g015900 Sopen06g015990 Sopen06g016040 Sopen06g016810 Sopen06g017400 Sopen06g017960 Sopen06g018230 Sopen06g018580 Sopen06g018710 Sopen06g019250 Sopen06g019300 Sopen06g020090 Sopen06g020160 Sopen06g023360 Sopen06g024290
Sopen06g026090 Sopen06g026930 Sopen06g027070 Sopen06g028700 Sopen06g029260 Sopen06g031130 Sopen06g031910 Sopen06g032190 Sopen06g032200 Sopen06g033730 Sopen06g033740 Sopen06g033980 Sopen06g034050 Sopen06g034550 Sopen06g034610 Sopen06g035010 Sopen06g035730 Sopen07g001560 Sopen07g002260 Sopen07g002360 Sopen07g002900 Sopen07g003390 Sopen07g004210 Sopen07g004770 Sopen07g004890
Sopen07g005910 Sopen07g006300 Sopen07g006750 Sopen07g006930 Sopen07g007510 Sopen07g007990 Sopen07g008580 Sopen07g008650 Sopen07g010080 Sopen07g010110 Sopen07g011460 Sopen07g011950 Sopen07g012670 Sopen07g012770 Sopen07g012960 Sopen07g014350 Sopen07g014700 Sopen07g014770 Sopen07g014780 Sopen07g015060 Sopen07g015880 Sopen07g016290 Sopen07g016370 Sopen07g016480 Sopen07g016930
Sopen07g018120 Sopen07g020760 Sopen07g021030 Sopen07g021450 Sopen07g022700 Sopen07g022720 Sopen07g022980 Sopen07g024550 Sopen07g024680 Sopen07g025400 Sopen07g025470 Sopen07g025800 Sopen07g026130 Sopen07g026680 Sopen07g026700 Sopen07g026760 Sopen07g027530 Sopen07g027620 Sopen07g027980 Sopen07g028100 Sopen07g029640 Sopen07g029700 Sopen07g030070 Sopen07g031470 Sopen07g032200
Sopen07g033610 Sopen07g034220 Sopen08g003640 Sopen08g004450 Sopen08g005180 Sopen08g006060 Sopen08g006850 Sopen08g007470 Sopen08g008190 Sopen08g008500 Sopen08g008750 Sopen08g009190 Sopen08g009260 Sopen08g009680 Sopen08g010120 Sopen08g010190 Sopen08g010480 Sopen08g010670 Sopen08g012780 Sopen08g013780 Sopen08g013810 Sopen08g013870 Sopen08g015850 Sopen08g017200 Sopen08g017870
Sopen08g018850 Sopen08g020910 Sopen08g022000 Sopen08g022350 Sopen08g023080 Sopen08g024010 Sopen08g024200 Sopen08g024890 Sopen08g025430 Sopen08g025510 Sopen08g025820 Sopen08g026340 Sopen08g027140 Sopen08g027190 Sopen08g027320 Sopen08g027520 Sopen08g028740 Sopen08g029040 Sopen08g030540 Sopen08g030930 Sopen09g001250 Sopen09g002290 Sopen09g006030 Sopen09g006300 Sopen09g006320
Sopen09g008040 Sopen09g008110 Sopen09g008190 Sopen09g008420 Sopen09g008740 Sopen09g009370 Sopen09g010100 Sopen09g010110 Sopen09g011900 Sopen09g012190 Sopen09g012360 Sopen09g012610 Sopen09g013280 Sopen09g015370 Sopen09g015990 Sopen09g019060 Sopen09g019440 Sopen09g019680 Sopen09g019950 Sopen09g020500 Sopen09g020630 Sopen09g021180 Sopen09g021220 Sopen09g022220 Sopen09g022560
Sopen09g022770 Sopen09g022860 Sopen09g023080 Sopen09g023330 Sopen09g023640 Sopen09g024720 Sopen09g024860 Sopen09g025170 Sopen09g025520 Sopen09g026050 Sopen09g026530 Sopen09g026650 Sopen09g029020 Sopen09g029040 Sopen09g029450 Sopen09g029530 Sopen09g030310 Sopen09g030540 Sopen09g031340 Sopen09g031720 Sopen09g031890 Sopen09g033750 Sopen09g034110 Sopen09g035780 Sopen10g001010
Sopen10g002160 Sopen10g002880 Sopen10g003790 Sopen10g004610 Sopen10g004680 Sopen10g005570 Sopen10g005800 Sopen10g006210 Sopen10g006880 Sopen10g007410 Sopen10g007500 Sopen10g007580 Sopen10g008370 Sopen10g008880 Sopen10g009000 Sopen10g009350 Sopen10g009980 Sopen10g010180 Sopen10g012010 Sopen10g012090 Sopen10g013060 Sopen10g013090 Sopen10g013350 Sopen10g013540 Sopen10g014110
Sopen10g014610 Sopen10g016520 Sopen10g016560 Sopen10g016570 Sopen10g017560 Sopen10g018100 Sopen10g018540 Sopen10g019060 Sopen10g019390 Sopen10g020070 Sopen10g020120 Sopen10g020970 Sopen10g021120 Sopen10g022090 Sopen10g022140 Sopen10g022200 Sopen10g023160 Sopen10g023660 Sopen10g024400 Sopen10g024560 Sopen10g024780 Sopen10g025130 Sopen10g025360 Sopen10g026320 Sopen10g026850
Sopen10g028220 Sopen10g028250 Sopen10g029400 Sopen10g029540 Sopen10g031990 Sopen10g032440 Sopen10g032610 Sopen10g033190 Sopen10g034730 Sopen10g035190 Sopen11g001620 Sopen11g002050 Sopen11g002390 Sopen11g002910 Sopen11g003450 Sopen11g004090 Sopen11g005890 Sopen11g006970 Sopen11g008400 Sopen11g010420 Sopen11g010450 Sopen11g011140 Sopen11g012120 Sopen11g013120 Sopen11g013130
Sopen11g013780 Sopen11g014950 Sopen11g015440 Sopen11g015810 Sopen11g016800 Sopen11g018150 Sopen11g018310 Sopen11g019580 Sopen11g019870 Sopen11g020920 Sopen11g022380 Sopen11g022650 Sopen11g022800 Sopen11g023000 Sopen11g023190 Sopen11g023230 Sopen11g023290 Sopen11g023480 Sopen11g023660 Sopen11g024070 Sopen11g024270 Sopen11g025120 Sopen11g025280 Sopen11g026240 Sopen11g028580
Sopen11g030710 Sopen12g001480 Sopen12g002130 Sopen12g002330 Sopen12g002540 Sopen12g002550 Sopen12g002780 Sopen12g003070 Sopen12g003200 Sopen12g003630 Sopen12g003780 Sopen12g004990 Sopen12g005040 Sopen12g005590 Sopen12g005610 Sopen12g007070 Sopen12g007770 Sopen12g008100 Sopen12g008340 Sopen12g008490 Sopen12g008570 Sopen12g009340 Sopen12g010780 Sopen12g011880 Sopen12g012510
Sopen12g012820 Sopen12g014350 Sopen12g014490 Sopen12g014910 Sopen12g018000 Sopen12g018290 Sopen12g019060 Sopen12g019460 Sopen12g020100 Sopen12g020290 Sopen12g020310 Sopen12g020450 Sopen12g020650 Sopen12g021680 Sopen12g021930 Sopen12g022150 Sopen12g022700 Sopen12g022780 Sopen12g023290 Sopen12g023600 Sopen12g023620 Sopen12g024140 Sopen12g025100 Sopen12g025270 Sopen12g025520
Sopen12g026570 Sopen12g026640 Sopen12g027360 Sopen12g028280 Sopen12g028510 Sopen12g028600 Sopen12g030450 Sopen12g030470 Sopen12g033500 Sopen12g033850 Sopen12g033950 Sopen12g034110 Sopen12g034460
